Carbohydrate metabolism > mannose metabolism > aldose 6-phosphate reductase
Daucus carota, MapMan bin assignment (PLAZA 5.0)

Identifier: 3.6.3
Parent bin: Carbohydrate metabolism > mannose metabolism

Genes assigned to this bin (2):
- DCAR_022921
- DCAR_022919
